Coenzyme metabolism > tetrahydrofolate metabolism > bifunctional dihydropterin diphosphokinase and dihydropteroate synthase
Lactuca sativa, MapMan bin assignment (PLAZA 5.0)

Identifier: 7.5.3
Parent bin: Coenzyme metabolism > tetrahydrofolate metabolism

Genes assigned to this bin (1):
- Lsat_1_v5_gn_3_53701
